Pathway: RNA polymerase - Dermabacter hominis
KEGG pathway dhm03020
Organism: Dermabacter hominis (Prokaryotes > Bacteria > Actinomycetota > Dermabacter)
Genes are placed on KEGG's reference pathway by orthology. The organism may not use every step.
Class: Genetic Information Processing > Transcription

Genes:
- rpoB (CYJ49_003430): DNA-directed RNA polymerase subunit beta [K03043; EC 2.7.7.6]
- CYJ49_003425: DNA-directed RNA polymerase subunit beta' [K03046; EC 2.7.7.6]
- CYJ49_003230: DNA-directed RNA polymerase subunit alpha [K03040; EC 2.7.7.6]
- rpoZ (CYJ49_000315): DNA-directed RNA polymerase subunit omega [K03060; EC 2.7.7.6]
